Ribosome - Streptosporangium roseum
KEGG pathway sro03010
Organism: Streptosporangium roseum (Prokaryotes > Bacteria > Actinomycetota > Streptosporangium)
The steps and any description are KEGG's general ones. This genome's genes are matched to them by orthology.
Class: Genetic Information Processing > Translation

## Genes
Sros_2968: Ribosomal protein S1-like protein [K02945]
Sros_1863: Ribosomal protein S2-like protein [K02967]
Sros_1092: SSU ribosomal protein S3P [K02982]
Sros_1117: 30S ribosomal protein S4 [K02986]
Sros_3403: 30S ribosomal protein S4 [K02986]
Sros_1103: Ribosomal protein S5-like protein [K02988]
Sros_9357: 30S ribosomal protein S6 [K02990]
Sros_1082: 30S ribosomal protein S7 [K02992]
Sros_1100: 30S ribosomal protein S8 [K02994]
Sros_1126: 30S ribosomal protein S9 [K02996]
Sros_1085: 30S ribosomal protein S10 [K02946]
Sros_1116: ribosomal protein S11 [K02948]
Sros_1081: ribosomal protein S12 [K02950]
Sros_1115: 30S ribosomal protein S13 [K02952]
Sros_1099: ribosomal protein S14 [K02954]
Sros_2131: SSU ribosomal protein S15P [K02956]
Sros_1827: ribosomal protein S16 [K02959]
Sros_1095: 30S ribosomal protein S17 [K02961]
Sros_9355: 30S ribosomal protein S18 [K02963]
Sros_1090: 30S ribosomal protein S19 [K02965]
Sros_2281: 30S ribosomal protein S20 [K02968]
Sros_1070: 50S ribosomal protein L1 [K02863]
Sros_1089: 50S ribosomal protein L2 [K02886]
Sros_1086: LSU ribosomal protein L3P [K02906]
Sros_1087: 50S ribosomal protein L4 [K02926]
Sros_1098: 50S ribosomal protein L5 [K02931]
Sros_1101: 50S ribosomal protein L6 [K02933]
Sros_1073: RplL [K02935]
Sros_9354: 50S ribosomal protein L9P [K02939]
Sros_1072: LSU ribosomal protein L10P [K02864]
Sros_1069: 50S ribosomal protein L11 [K02867]
Sros_1125: 50S ribosomal protein L13 [K02871]
Sros_1096: 50S ribosomal protein L14 [K02874]
Sros_1105: ribosomal protein L15 [K02876]
Sros_1093: 50S ribosomal protein L16 [K02878]
Sros_1119: 50S ribosomal protein L17 [K02879]
Sros_1102: LSU ribosomal protein L18P [K02881]
Sros_1831: 50S ribosomal protein L19 [K02884]
Sros_6085: 50S ribosomal protein L20 [K02887]
Sros_7271: 50S ribosomal protein L21P [K02888]
Sros_1091: 50S ribosomal protein L22 [K02890]
Sros_1088: 50S ribosomal protein L23 [K02892]
Sros_1097: Ribosomal protein L24-like protein [K02895]
Sros_8606: ribosomal 5S rRNA E-loop binding protein Ctc/L25/TL5 [K02897]
Sros_7270: 50S ribosomal protein L27 [K02899]
Sros_8002: LSU ribosomal protein L28P [K02902]
Sros_1094: 50S ribosomal protein L29 [K02904]
Sros_1104: ribosomal protein L30p/L7e [K02907]
Sros_1655: 50S ribosomal protein L31 [K02909]
Sros_7574: ribosomal protein L31 [K02909]
Sros_7996: ribosomal protein L32 [K02911]
Sros_0740: ribosomal protein L33 [K02913]
Sros_7575: ribosomal protein L33 [K02913]
Sros_9389: 50S ribosomal protein L34P [K02914]
Sros_6086: 50S ribosomal protein L35P [K02916]
Sros_1114: LSU ribosomal protein L36P [K02919]
Sros_R0017: 16S ribosomal RNA [K01977]
Sros_R0029: 16S ribosomal RNA [K01977]
Sros_R0036: 16S ribosomal RNA [K01977]
Sros_R0056: 16S ribosomal RNA [K01977]
Sros_R0070: 16S ribosomal RNA [K01977]
Sros_R0080: 16S ribosomal RNA [K01977]
Sros_R0018: 23S ribosomal RNA [K01980]
Sros_R0030: 23S ribosomal RNA [K01980]
Sros_R0035: 23S ribosomal RNA [K01980]
Sros_R0055: 23S ribosomal RNA [K01980]
Sros_R0069: 23S ribosomal RNA [K01980]
Sros_R0079: 23S ribosomal RNA [K01980]
Sros_R0019: 5S ribosomal RNA [K01985]
Sros_R0020: 5S ribosomal RNA [K01985]
Sros_R0031: 5S ribosomal RNA [K01985]
Sros_R0032: 5S ribosomal RNA [K01985]
Sros_R0033: 5S ribosomal RNA [K01985]
Sros_R0034: 5S ribosomal RNA [K01985]
Sros_R0053: 5S ribosomal RNA [K01985]
Sros_R0054: 5S ribosomal RNA [K01985]
Sros_R0067: 5S ribosomal RNA [K01985]
Sros_R0068: 5S ribosomal RNA [K01985]
Sros_R0077: 5S ribosomal RNA [K01985]
Sros_R0078: 5S ribosomal RNA [K01985]
